ADP-L-glycero-beta-D-manno-heptose biosynthesis in Thalassotalea euphylliae

Class: Nucleotide-sugar biosynthesis. Proteins placed by automatic annotation (unreviewed entries).

Sub-pathway: ADP-L-glycero-beta-D-manno-heptose from D-glycero-beta-D-manno-heptose 7-phosphate
Step 3 of 4: D-glycero-beta-D-manno-heptose 1-phosphate adenylyltransferase (EC 2.7.7.70); D-glycero-beta-D-manno-heptose-7-phosphate kinase (EC 2.7.1.167). Genes: hldE (DXX94_15725, A0A3E0U631)
  D-glycero-beta-D-manno-heptose 1-phosphate + ATP + H(+) = ADP-D-glycero-beta-D-manno-heptose + diphosphate [RHEA:27465]
  D-glycero-beta-D-manno-heptose 7-phosphate + ATP = D-glycero-beta-D-manno-heptose 1,7-bisphosphate + ADP + H(+) [RHEA:27473]
